L-isoleucine biosynthesis in Aquimixticola soesokkakensis

Class: Amino-acid biosynthesis. Proteins placed by automatic annotation (unreviewed entries).

Sub-pathway: 2-oxobutanoate from L-threonine
Step 1 of 1: threonine ammonia-lyase (EC 4.3.1.19). Genes: ilvA (AQS8620_00095, A0A1Y5R847)
  L-threonine = 2-oxobutanoate + NH4(+) [RHEA:22108]

Sub-pathway: 2-oxobutanoate from pyruvate
Step 1 of 3: (R)-citramalate synthase (EC 2.3.3.21). Genes: leuA_2 (AQS8620_01684, A0A1Y5SKI8)
  pyruvate + acetyl-CoA + H2O = (3R)-citramalate + CoA + H(+) [RHEA:19045]

Sub-pathway: L-isoleucine from 2-oxobutanoate
Step 1 of 4: acetolactate synthase (EC 2.2.1.6). Genes: ilvI (AQS8620_01745, A0A1Y5SMF4), ilvH (AQS8620_01743, A0A1Y5SS48)
  2 pyruvate + H(+) = (2S)-2-acetolactate + CO2 [RHEA:25249]
Step 2 of 4: ketol-acid reductoisomerase (NADP(+)) (EC 1.1.1.86); ketol-acid reductoisomerase [NAD(P)(+)] (EC 1.1.1.383). Genes: ilvC (AQS8620_00995, A0A1Y5S6C4)
  (2R)-2,3-dihydroxy-3-methylbutanoate + NADP(+) = (2S)-2-acetolactate + NADPH + H(+) [RHEA:22068]
  (2R,3R)-2,3-dihydroxy-3-methylpentanoate + NADP(+) = (S)-2-ethyl-2-hydroxy-3-oxobutanoate + NADPH + H(+) [RHEA:13493]
Step 3 of 4: dihydroxy-acid dehydratase (EC 4.2.1.9). Genes: ilvD (AQS8620_00746, A0A1Y5RYD6)
  (2R,3R)-2,3-dihydroxy-3-methylpentanoate = (S)-3-methyl-2-oxopentanoate + H2O [RHEA:27694]
  (2R)-2,3-dihydroxy-3-methylbutanoate = 3-methyl-2-oxobutanoate + H2O [RHEA:24809]
Step 4 of 4: branched-chain-amino-acid transaminase (EC 2.6.1.42). Genes: ilvE_1 (AQS8620_00033, A0A1Y5R6D8)
  L-isoleucine + 2-oxoglutarate = (S)-3-methyl-2-oxopentanoate + L-glutamate [RHEA:24801]
  L-leucine + 2-oxoglutarate = 4-methyl-2-oxopentanoate + L-glutamate [RHEA:18321]
  L-valine + 2-oxoglutarate = 3-methyl-2-oxobutanoate + L-glutamate [RHEA:24813]
